phaeogem Halopteris paniculata, a genome-scale metabolic model of Halopteris paniculata: subsystems with one or two reactions (part 1 of 11)

mannitol degradation II
- D-mannitol + NAD+ <-> aldehydo-D-mannose + NADH + H+ in the cytosol. mannitol:NAD+ 1-oxidoreductase, encoded by H_paniculata_contig13_1885_1.
- D-mannopyranose 6-phosphate <-> β-D-fructofuranose 6-phosphate in the cytosol. D-mannose-6-phosphate aldose-ketose-isomerase, encoded by (H_paniculata_contig1107_692_1) or (H_paniculata_contig6405_14219_1) or (H_paniculata_contig16135_3539_1) or (H_paniculata_contig6405_14219_1 and H_paniculata_contig16135_3539_1) or (H_paniculata_contig27317_7477_1).

L-carnitine degradation III
- (S)-malate + NAD+ -> NADH + pyruvate + CO2 in the cytosol. (S)-Malate:NADP+ oxidoreductase(oxaloacetate-decarboxylating), encoded by (H_paniculata_contig16218_3579_1) or (H_paniculata_contig20266_5239_1) or (H_paniculata_contig20266_5239_1 and H_paniculata_contig16218_3579_1) or (H_paniculata_contig5236_12600_1) or (H_paniculata_contig14693_2800_1) or (H_paniculata_contig4505_11336_1).

L-malate degradation II
- (S)-malate + NAD+ -> NADH + pyruvate + CO2 in the cytosol. (S)-Malate:NADP+ oxidoreductase(oxaloacetate-decarboxylating), encoded by (H_paniculata_contig16218_3579_1) or (H_paniculata_contig20266_5239_1) or (H_paniculata_contig20266_5239_1 and H_paniculata_contig16218_3579_1) or (H_paniculata_contig5236_12600_1) or (H_paniculata_contig14693_2800_1) or (H_paniculata_contig4505_11336_1).

glycerol-3-phosphate shuttle
- glycerone phosphate + NADH + H+ -> NAD+ + sn-glycerol 3-phosphate in the cytosol. sn-Glycerol-3-phosphate:NAD+ 2-oxidoreductase, encoded by (H_paniculata_contig18587_4590_1) or (H_paniculata_contig3846_10072_1) or (H_paniculata_contig6128_13830_1) or (H_paniculata_contig2444_6617_1) or (H_paniculata_contig5293_12679_1) or (H_paniculata_contig16588_3735_1 and H_paniculata_contig18587_4590_1) or (H_paniculata_contig2444_6617_1 and H_paniculata_contig3846_10072_1) or (H_paniculata_contig16588_3735_1) or (H_paniculata_contig896_16820_1).
- an electron-transfer quinone + sn-glycerol 3-phosphate -> an electron-transfer quinol + glycerone phosphate in the cytosol. DL-glycerol 3-phosphate oxidase (misleading), encoded by (H_paniculata_contig1641_3663_1) or (H_paniculata_contig896_16820_1) or (H_paniculata_contig18587_4590_1) or (H_paniculata_contig16588_3735_1 and H_paniculata_contig18587_4590_1) or (H_paniculata_contig52899_12672_1 and H_paniculata_contig39455_10251_1) or (H_paniculata_contig72747_15247_1 and H_paniculata_contig1641_3663_1).

dehydro-D-arabinono-1,4-lactone biosynthesis
- D-arabinono-1,4-lactone + dioxygen -> dehydro-D-arabinono-1,4-lactone + hydrogen peroxide in the cytosol. D-Arabinono-1,4-lactone:oxygen oxidoreductase, encoded by (H_paniculata_contig7396_15370_1) or (H_paniculata_contig2980_8095_1).

L-carnitine biosynthesis
- γ-butyrobetaine + 2-oxoglutarate + dioxygen -> L-carnitine + succinate + CO2 in the cytosol. 4-Trimethylammoniobutanoate,2-oxoglutarate:oxygen oxidoreductase, encoded by (H_paniculata_contig7811_15835_1) or (H_paniculata_contig8313_16333_1).
- N6,N6,N6-trimethyl-L-lysine + 2-oxoglutarate + dioxygen -> 3-hydroxy-N6,N6,N6-trimethyl-L-lysine + succinate + CO2 in the cytosol. N6,N6,N6-Trimethyl-L-lysine,2-oxoglutarate:oxygen oxidoreductase, encoded by (H_paniculata_contig7811_15835_1) or (H_paniculata_contig262_7157_1).

gamma-butyrobetaine degradation
- γ-butyrobetaine + 2-oxoglutarate + dioxygen -> L-carnitine + succinate + CO2 in the cytosol. 4-Trimethylammoniobutanoate,2-oxoglutarate:oxygen oxidoreductase, encoded by (H_paniculata_contig7811_15835_1) or (H_paniculata_contig8313_16333_1).

oleate biosynthesis II (animals and fungi)
- stearoyl-CoA + 2 a ferrocytochrome b5 + dioxygen + 2 H+ -> oleoyl-CoA + 2 a ferricytochrome b5 + 2 H2O in the cytosol. Acyl-CoA desaturase, encoded by (H_paniculata_contig3570_9475_1 and H_paniculata_contig1302_1897_1) or (H_paniculata_contig1302_1897_1) or (H_paniculata_contig6048_13727_1) or (H_paniculata_contig3570_9475_1) or (H_paniculata_contig2444_6619_1) or (H_paniculata_contig2879_7846_1) or (H_paniculata_contig3570_9476_1).

gamma-linolenate biosynthesis II (animals)
- linoleoyl-CoA + dioxygen + 2 a ferrocytochrome b5 + 2 H+ -> γ-linolenoyl-CoA + 2 H2O + 2 a ferricytochrome b5 in the cytosol. Fatty acid 6-desaturase, encoded by (H_paniculata_contig1_2_1) or (H_paniculata_contig1_3_1).

Spodoptera littoralis pheromone biosynthesis
- 2 H+ + myristoyl-CoA + 2 a ferrocytochrome b5 + dioxygen -> (11Z)-tetradecenoyl-CoA + 2 a ferricytochrome b5 + 2 H2O in the cytosol. n-tetradecanoyl-CoA, NADH:O2 oxidoreductase [11-(Z) desaturating], encoded by H_paniculata_contig1_3_1.
- palmitoyl-CoA + 2 a ferrocytochrome b5 + dioxygen + 2 H+ -> (11Z)-hexadecenoyl-CoA + 2 a ferricytochrome b5 + 2 H2O in the cytosol. palmitoyl-CoA Z11-desaturase, encoded by H_paniculata_contig1_3_1.

crepenynate biosynthesis
- a [glycerolipid]-linoleate + dioxygen + 2 a ferrocytochrome b5 + 2 H+ -> a [glycerolipid]-crepenynate + 2 a ferricytochrome b5 + 2 H2O in the cytosol. delta12-fatty acid dehydrogenase, encoded by H_paniculata_contig2879_7846_1.

CDP-4-dehydro-3,6-dideoxy-D-glucose biosynthesis
- CDP-4-dehydro-6-deoxy-α-D-glucose + NAD(P)H + H+ -> CDP-4-dehydro-3,6-dideoxy-α-D-glucose + NAD(P)+ + H2O in the cytosol. CDP-4-dehydro-3,6-dideoxy-D-glucose:NAD+ 3-oxydoreductase, encoded by (H_paniculata_contig237_6403_1) or (H_paniculata_contig11230_786_1).

oxalate degradation III
- formate + NAD+ <-> CO2 + NADH in the cytosol. Formate:NAD+ oxidoreductase, encoded by H_paniculata_contig161_3527_1.

formate oxidation to CO2
- formate + NAD+ <-> CO2 + NADH in the cytosol. Formate:NAD+ oxidoreductase, encoded by H_paniculata_contig161_3527_1.

oxalate degradation VI
- formate + NAD+ <-> CO2 + NADH in the cytosol. Formate:NAD+ oxidoreductase, encoded by H_paniculata_contig161_3527_1.

2,4-dinitrotoluene degradation
- methylmalonate semialdehyde + coenzyme A + NAD+ + H2O -> propanoyl-CoA + hydrogencarbonate + NADH + H+ in the cytosol. 2-methyl-3-oxopropanoate:NAD+ 3-oxidoreductase (CoA-propanoylating), encoded by (H_paniculata_contig44925_11308_1 and H_paniculata_contig18825_4688_1 and H_paniculata_contig38362_10048_1 and H_paniculata_contig1230_1459_1 and H_paniculata_contig53823_12812_1 and H_paniculata_contig15061_3006_1 and H_paniculata_contig6013_13690_1 and H_paniculata_contig46611_11617_1) or (H_paniculata_contig7936_15965_1) or (H_paniculata_contig2999_8137_1) or (H_paniculata_contig7041_15001_1) or (H_paniculata_contig1195_1240_1) or (H_paniculata_contig309_8362_1 and H_paniculata_contig7041_15001_1 and H_paniculata_contig309_8361_1) or (H_paniculata_contig7041_15001_1 and H_paniculata_contig309_8361_1) or (H_paniculata_contig28878_7872_1 and H_paniculata_contig17973_4329_1 and H_paniculata_contig13855_2363_1 and H_paniculata_contig32434_8728_1 and H_paniculata_contig40631_10499_1) or (H_paniculata_contig309_8361_1) or (H_paniculata_contig654_14394_1).

phytochromobilin biosynthesis
- protoheme + 3 dioxygen + 6 a reduced ferredoxin [iron-sulfur] cluster + 8 H+ -> (Z,Z)-biliverdin-IX α + Fe2+ + carbon monoxide + 6 an oxidized ferredoxin [iron-sulfur] cluster + 3 H2O in the cytosol. RXN-17523, encoded by H_paniculata_contig21476_5654_1.
- (Z,Z)-biliverdin-IX α + 2 a reduced ferredoxin [iron-sulfur] cluster + 2 H+ -> (3Z)-phytochromobilin + 2 an oxidized ferredoxin [iron-sulfur] cluster in the cytosol. (3Z)-phytochromobilin:ferredoxin oxidoreductase, encoded by H_paniculata_contig2864_7808_1.

butanol and isobutanol biosynthesis (engineered)
- glycine + H2O + dioxygen -> glyoxylate + ammonium + hydrogen peroxide in the cytosol. Aminoacetic acid:oxygen oxidoreductase (deaminating), encoded by H_paniculata_contig1051_331_1.
- 3-ethylmalate + NAD+ -> 2-oxovalerate + CO2 + NADH in the cytosol. RXN-14986, encoded by (H_paniculata_contig9554_17273_1 and H_paniculata_contig2249_5985_1) or (H_paniculata_contig9554_17273_1) or (H_paniculata_contig2249_5985_1).

assimilatory sulfate reduction I
- 3'-phosphoadenylyl-sulfate + a reduced thioredoxin -> adenosine 3',5'-bisphosphate + sulfite + an oxidized thioredoxin + 2 H+ in the cytosol. 1.8.4.8-RXN, encoded by H_paniculata_contig5546_13037_1.
- sulfite + 3 NADPH + 5 H+ -> hydrogen sulfide + 3 NADP+ + 3 H2O in the cytosol. hydrogen-sulfide:NADP+ oxidoreductase, encoded by (H_paniculata_contig10200_155_1) or (H_paniculata_contig1184_1179_1).

ascorbate glutathione cycle
- 2 monodehydroascorbate radical -> L-ascorbate + dehydroascorbate + 2 H+ in the cytosol. rxn02280, no gene assigned.
- dehydroascorbate + 2 glutathione -> L-ascorbate + glutathione disulfide in the cytosol. Glutathione:dehydroascorbate oxidoreductase, encoded by (H_paniculata_contig12253_1434_1) or (H_paniculata_contig13426_2141_1) or (H_paniculata_contig630_14080_1) or (H_paniculata_contig12939_1840_1).

1,3-beta-D-glucan biosynthesis
- UDP-α-D-glucose + a 1,3-β-D-glucan -> a 1,3-β-D-glucan + UDP in the cytosol. 1,3-beta-D-glucan synthase, encoded by (H_paniculata_contig3756_9878_1) or (H_paniculata_contig7338_15306_1) or (H_paniculata_contig11062_690_1) or (H_paniculata_contig13224_2024_1) or (H_paniculata_contig285_7771_1) or (H_paniculata_contig8243_16262_1) or (H_paniculata_contig285_7770_1) or (H_paniculata_contig1412_2515_1) or (H_paniculata_contig1068_437_1) or (H_paniculata_contig1412_2514_1) or (H_paniculata_contig2108_5509_1 and H_paniculata_contig1068_437_1) or (H_paniculata_contig1412_2515_1 and H_paniculata_contig285_7771_1).

fructose degradation
- ATP + β-D-fructofuranose 1-phosphate -> H+ + ADP + β-D-fructofuranose 1,6-bisphosphate in the cytosol. ATP:D-fructose-1-phosphate 6-phosphotransferase, encoded by H_paniculata_contig6130_13838_1.

phosphopantothenate biosynthesis III (archaebacteria)
- 5,10-methylene-tetrahydromethanopterin + 3-methyl-2-oxobutanoate + H2O -> 2-dehydropantoate + tetrahydromethanopterin in the cytosol. RXN-15635, encoded by (H_paniculata_contig13813_2341_1) or (H_paniculata_contig18053_4358_1).
- 2-dehydropantoate + NADPH + H+ -> NADP+ + (R)-pantoate in the cytosol. (R)-Pantoate:NADP+ 2-oxidoreductase, encoded by (H_paniculata_contig5198_12543_1) or (H_paniculata_contig134_2123_1) or (H_paniculata_contig1648_3690_1) or (H_paniculata_contig7128_15101_1).

3-methylbutanol biosynthesis (engineered)
- acetyl-CoA + 3-methyl-2-oxobutanoate + H2O -> (2S)-2-isopropylmalate + coenzyme A + H+ in the cytosol. 3-Carboxy-3-hydroxy-4-methylpentanoate 3-methyl-2-oxobutanoate-lyase, encoded by (H_paniculata_contig428_10951_1) or (H_paniculata_contig428_10950_1) or (H_paniculata_contig13682_2268_1).
- H+ + (2S)-2-isopropyl-3-oxosuccinate -> 4-methyl-2-oxopentanoate + CO2 in the cytosol. 2-Oxo-4-methyl-3-carboxypentanoate decarboxylation, no gene assigned.

2-methylcitrate cycle I
- propanoyl-CoA + H2O + oxaloacetate <-> (2S,3S)-2-methylcitrate + coenzyme A + H+ in the cytosol. 2-methylcitrate synthase, encoded by H_paniculata_contig2329_6272_1.
- (2R,3S)-2-methylisocitrate <-> succinate + pyruvate in the cytosol. methylisocitrate lyase, encoded by (H_paniculata_contig842_16425_1) or (H_paniculata_contig4622_11548_1) or (H_paniculata_contig1013_108_1).

2-methylcitrate cycle II
- propanoyl-CoA + H2O + oxaloacetate <-> (2S,3S)-2-methylcitrate + coenzyme A + H+ in the cytosol. 2-methylcitrate synthase, encoded by H_paniculata_contig2329_6272_1.
- (2R,3S)-2-methylisocitrate <-> succinate + pyruvate in the cytosol. methylisocitrate lyase, encoded by (H_paniculata_contig842_16425_1) or (H_paniculata_contig4622_11548_1) or (H_paniculata_contig1013_108_1).

alkylnitronates degradation
- aci-nitroethane + dioxygen + FMNH2 -> acetaldehyde + nitrite + H2O + FMN + 2 H+ in the cytosol. ethylnitronate:oxygen 2-oxidoreductase (nitrite-forming), encoded by H_paniculata_contig3156_8516_1.
- nitrite + 3 NAD(P)H + 5 H+ -> ammonium + 3 NAD(P)+ + 2 H2O in the cytosol. ammonium-hydroxide:NADP+ oxidoreductase, encoded by (H_paniculata_contig28296_7726_1) or (H_paniculata_contig3602_9568_1) or (H_paniculata_contig9898_17502_1) or (H_paniculata_contig7251_15224_1) or (H_paniculata_contig3405_9098_1) or (H_paniculata_contig2695_7374_1) or (H_paniculata_contig17785_4250_1) or (H_paniculata_contig7836_15862_1).

phosphatidylcholine biosynthesis III
- S-adenosyl-L-methionine + O-phosphoethanolamine -> H+ + S-adenosyl-L-homocysteine + N-methylethanolamine phosphate in the cytosol. phosphoethanolamine N-methyltransferase, encoded by H_paniculata_contig5776_13364_1.

phosphatidylcholine biosynthesis IV
- S-adenosyl-L-methionine + O-phosphoethanolamine -> H+ + S-adenosyl-L-homocysteine + N-methylethanolamine phosphate in the cytosol. phosphoethanolamine N-methyltransferase, encoded by H_paniculata_contig5776_13364_1.
- S-adenosyl-L-methionine + N-methylethanolamine phosphate -> H+ + N-dimethylethanolamine phosphate + S-adenosyl-L-homocysteine in the cytosol. phosphoethanolamine N-methyltransferase, encoded by H_paniculata_contig5776_13364_1.

cobalamin salvage (eukaryotic)
- 2 S-adenosyl-L-methionine + 2 cob(II)alamin-[methionine synthase] + NADPH -> 2 methylcob(III)alamin-[methionine synthase] + 2 S-adenosyl-L-homocysteine + NADP+ + H+ in the cytosol. [methionine synthase] reductase, encoded by H_paniculata_contig17272_4049_1.
- 2 cob(II)alamin-[corrinoid adenosyltranferase] + a [reduced flavoprotein] -> 2 H+ + 2 cob(I)alamin-[corrinoid adenosyltranferase] + an [oxidized flavoprotein] in the cytosol. RXN-19334, no gene assigned.

phosphatidylcholine biosynthesis V
- S-adenosyl-L-methionine + a phosphatidylethanolamine -> a phosphatidyl-N-methylethanolamine + S-adenosyl-L-homocysteine + H+ in the cytosol. LMTase, encoded by H_paniculata_contig4547_11414_1.

mRNA capping II
- S-adenosyl-L-methionine + a 5'-(N7-methyl 5'-triphosphoguanosine)-(ribonucleotide)-[mRNA] -> a 5'-(N7-methyl 5'-triphosphoguanosine)-(2'-O-methyl-ribonucleotide)-[mRNA] + S-adenosyl-L-homocysteine + H+ in the cytosol. S-adenosyl-L-methionine:mRNA (nucleoside-2'-O-)-methyltransferase, encoded by H_paniculata_contig2840_7751_1.

cyclopropane fatty acid (CFA) biosynthesis
- S-adenosyl-L-methionine + a [phospholipid] cis-olefinic fatty acid -> a [phospholipid] fatty acid containing cyclopropane + S-adenosyl-L-homocysteine + H+ in the cytosol. 2.1.1.79-RXN, encoded by (H_paniculata_contig28895_7878_1) or (H_paniculata_contig1730_4065_1).

aucuparin biosynthesis
- benzoyl-CoA + 3 malonyl-CoA + 3 H+ -> 3,5-dihydroxybiphenyl + 4 coenzyme A + 4 CO2 in the cytosol. BIS, encoded by (H_paniculata_contig8392_16398_1) or (H_paniculata_contig9383_17152_1) or (H_paniculata_contig9383_17152_1 and H_paniculata_contig8392_16398_1).

phosphatidylcholine biosynthesis VII
- an acyl-CoA + a 2-lysophosphatidylcholine <-> a phosphatidylcholine + coenzyme A in the cytosol. 1-acyl-sn-glycero-3-phosphocholine acyltransferase, encoded by (H_paniculata_contig21252_5571_1 and H_paniculata_contig45150_11358_1 and H_paniculata_contig47420_11784_1) or (H_paniculata_contig3490_9300_1) or (H_paniculata_contig5013_12258_1) or (H_paniculata_contig25133_6838_1) or (H_paniculata_contig21252_5571_1) or (H_paniculata_contig45150_11358_1).

wax esters biosynthesis I
- a long-chain fatty acyl-CoA + a long-chain fatty alcohol -> coenzyme A + a long-chain alcohol--long-chain acyl wax ester in the cytosol. acyl-CoA:long-chain-alcohol O-acyltransferase, encoded by (H_paniculata_contig25038_6816_1 and H_paniculata_contig51646_12492_1 and H_paniculata_contig16845_3834_1 and H_paniculata_contig45007_11327_1 and H_paniculata_contig20675_5370_1) or (H_paniculata_contig545_12905_1) or (H_paniculata_contig8492_16474_1) or (H_paniculata_contig9449_17198_1) or (H_paniculata_contig9449_17198_1 and H_paniculata_contig545_12905_1 and H_paniculata_contig14752_2839_1) or (H_paniculata_contig13405_2128_1).

wax esters biosynthesis II
- a long-chain fatty acid + coenzyme A + ATP -> a long-chain fatty acyl-CoA + diphosphate + AMP in the cytosol. Palmitate:CoA ligase (AMP-forming), encoded by (H_paniculata_contig9154_16969_1 and H_paniculata_contig6873_14790_1) or (H_paniculata_contig15566_3247_1) or (H_paniculata_contig5416_12862_1) or (H_paniculata_contig14418_2654_1) or (H_paniculata_contig3474_9263_1) or (H_paniculata_contig13173_1987_1) or (H_paniculata_contig15933_3438_1) or (H_paniculata_contig14418_2654_1 and H_paniculata_contig13173_1987_1) or (H_paniculata_contig3474_9263_1 and H_paniculata_contig14791_2859_1) or (H_paniculata_contig1798_4331_1) or (H_paniculata_contig7214_15192_1 and H_paniculata_contig62086_13948_1) or (H_paniculata_contig5520_12999_1) or (H_paniculata_contig9154_16969_1) or (H_paniculata_contig12167_1374_1 and H_paniculata_contig24685_6690_1) or (H_paniculata_contig6873_14790_1) or (H_paniculata_contig24685_6690_1 and H_paniculata_contig62086_13948_1 and H_paniculata_contig16108_3532_1 and H_paniculata_contig12167_1374_1 and H_paniculata_contig7214_15192_1 and H_paniculata_contig15933_3438_1) or (H_paniculata_contig245_6639_1).
- a long-chain fatty acyl-CoA + a long-chain fatty alcohol -> coenzyme A + a long-chain alcohol--long-chain acyl wax ester in the cytosol. acyl-CoA:long-chain-alcohol O-acyltransferase, encoded by (H_paniculata_contig25038_6816_1 and H_paniculata_contig51646_12492_1 and H_paniculata_contig16845_3834_1 and H_paniculata_contig45007_11327_1 and H_paniculata_contig20675_5370_1) or (H_paniculata_contig545_12905_1) or (H_paniculata_contig8492_16474_1) or (H_paniculata_contig9449_17198_1) or (H_paniculata_contig9449_17198_1 and H_paniculata_contig545_12905_1 and H_paniculata_contig14752_2839_1) or (H_paniculata_contig13405_2128_1).

phytochelatins biosynthesis
- a phytochelatin + glutathione -> a phytochelatin + glycine in the cytosol. gamma-glutamylcysteine dipeptidyl transpeptidase, encoded by H_paniculata_contig875_16672_1.

protein O-mannosylation III (mammals, core M3)
- a dolichyl β-D-mannosyl phosphate + a [protein]-(L-serine/L-threonine) -> a dolichyl phosphate + a 3-O-(α-D-mannosyl)-(Ser/Thr)-[protein] + H+ in the cytosol. dolichol phosphomannose-protein mannosyltransferase, encoded by (H_paniculata_contig941_17172_1) or (H_paniculata_contig233_6275_1) or (H_paniculata_contig16444_3676_1) or (H_paniculata_contig5445_12901_1).
- GDP-α-D-mannose + a dolichyl phosphate -> a dolichyl β-D-mannosyl phosphate + GDP in the cytosol. dolichyl-phosphate beta-D-mannosyltransferase, encoded by (H_paniculata_contig1189_1207_1) or (H_paniculata_contig941_17172_1) or (H_paniculata_contig5445_12901_1) or (H_paniculata_contig9171_16981_1).

protein O-mannosylation II (mammals, core M1 and core M2)
- a dolichyl β-D-mannosyl phosphate + a [protein]-(L-serine/L-threonine) -> a dolichyl phosphate + a 3-O-(α-D-mannosyl)-(Ser/Thr)-[protein] + H+ in the cytosol. dolichol phosphomannose-protein mannosyltransferase, encoded by (H_paniculata_contig941_17172_1) or (H_paniculata_contig233_6275_1) or (H_paniculata_contig16444_3676_1) or (H_paniculata_contig5445_12901_1).
- GDP-α-D-mannose + a dolichyl phosphate -> a dolichyl β-D-mannosyl phosphate + GDP in the cytosol. dolichyl-phosphate beta-D-mannosyltransferase, encoded by (H_paniculata_contig1189_1207_1) or (H_paniculata_contig941_17172_1) or (H_paniculata_contig5445_12901_1) or (H_paniculata_contig9171_16981_1).

protein O-mannosylation I (yeast)
- a dolichyl β-D-mannosyl phosphate + a [protein]-(L-serine/L-threonine) -> a dolichyl phosphate + a 3-O-(α-D-mannosyl)-(Ser/Thr)-[protein] + H+ in the cytosol. dolichol phosphomannose-protein mannosyltransferase, encoded by (H_paniculata_contig941_17172_1) or (H_paniculata_contig233_6275_1) or (H_paniculata_contig16444_3676_1) or (H_paniculata_contig5445_12901_1).
- GDP-α-D-mannose + a dolichyl phosphate -> a dolichyl β-D-mannosyl phosphate + GDP in the cytosol. dolichyl-phosphate beta-D-mannosyltransferase, encoded by (H_paniculata_contig1189_1207_1) or (H_paniculata_contig941_17172_1) or (H_paniculata_contig5445_12901_1) or (H_paniculata_contig9171_16981_1).

mucin core 1 and core 2 O-glycosylation
- UDP-α-D-galactose + a Tn antigen -> core 1 + UDP + H+ in the cytosol. glycoprotein-N-acetylgalactosamine 3-beta-galactosyltransferase, encoded by (H_paniculata_contig1195_1239_1) or (H_paniculata_contig4261_10893_1) or (H_paniculata_contig26315_7187_1) or (H_paniculata_contig5425_12874_1).
- CMP-N-acetyl-β-neuraminate + core 1 -> a sialyl-T-antigen + CMP + H+ in the cytosol. CMP-N-acetylneuraminate:beta-D-galactoside alpha-(2->3)-N-acetylneuraminyl-transferase, encoded by H_paniculata_contig2650_7236_1.

glycosaminoglycan-protein linkage region biosynthesis
- UDP-α-D-galactose + a 3-O-[β-D-galactosyl-(1→4)-β-D-xylosyl]-L-seryl-[protein] -> a 3-O-[β-D-galactosyl-(1→3)-β-D-galactosyl-(1→4)-β-D-xylosyl]-L-seryl-[protein] + UDP + H+ in the cytosol. UDP-galactose:4-beta-D-galactosyl-O-beta-D-xylosylprotein 3-beta-D-galactosyltransferase, encoded by (H_paniculata_contig5548_13042_1) or (H_paniculata_contig2726_7460_1) or (H_paniculata_contig12263_1443_1) or (H_paniculata_contig11999_1266_1) or (H_paniculata_contig19828_5060_1) or (H_paniculata_contig6001_13672_1).
- UDP-α-D-xylose + a [protein]-L-serine -> a 3-O-(β-D-xylosyl)-L-seryl-[protein] + UDP + H+ in the cytosol. UDP-D-xylose:core protein beta-D-xylosyltransferase, encoded by (H_paniculata_contig13719_2288_1) or (H_paniculata_contig8940_16810_1) or (H_paniculata_contig21213_5562_1 and H_paniculata_contig17858_4275_1) or (H_paniculata_contig307_8319_1) or (H_paniculata_contig307_8320_1) or (H_paniculata_contig18988_4746_1 and H_paniculata_contig66864_14577_1) or (H_paniculata_contig8940_16810_1 and H_paniculata_contig307_8319_1 and H_paniculata_contig307_8320_1) or (H_paniculata_contig8940_16810_1 and H_paniculata_contig307_8320_1).

protein N-glycosylation processing of proteins targeted for retention in cellular organelles (cis-Golgi, yeast)
- GDP-α-D-mannose + Man8(GlcNAc)2-[protein] (isomer 8A1,2,3B1,3) -> Man9GlcNAc2-[protein] (isomer 9A1,2,3,4B1,3) + GDP + H+ in the cytosol. alpha-1,6-mannosyltransferase, encoded by (H_paniculata_contig1026_174_1) or (H_paniculata_contig4886_12027_1) or (H_paniculata_contig1026_174_1 and H_paniculata_contig4886_12027_1) or (H_paniculata_contig8306_16330_1).

protein N-glycosylation processing of mannoproteins (cis-Golgi, yeast)
- GDP-α-D-mannose + Man8(GlcNAc)2-[protein] (isomer 8A1,2,3B1,3) -> Man9GlcNAc2-[protein] (isomer 9A1,2,3,4B1,3) + GDP + H+ in the cytosol. alpha-1,6-mannosyltransferase, encoded by (H_paniculata_contig1026_174_1) or (H_paniculata_contig4886_12027_1) or (H_paniculata_contig1026_174_1 and H_paniculata_contig4886_12027_1) or (H_paniculata_contig8306_16330_1).

ABH and Lewis epitopes biosynthesis from type 2 precursor disaccharide
- UDP-α-D-galactose + an N-acetyl-β-D-glucosaminyl-R -> UDP + a type 2 histo-blood group antigen precursor disaccharide + H+ in the cytosol. GalT, encoded by (H_paniculata_contig7596_15587_1) or (H_paniculata_contig106_390_1).

homogalacturonan biosynthesis
- a homogalacturonan + UDP-α-D-galacturonate -> a homogalacturonan + UDP in the cytosol. UDP-D-galacturonate:1,4-alpha-poly-D-galacturonate, encoded by H_paniculata_contig1788_4286_1.

galactolipid biosynthesis I
- UDP-α-D-galactose + a 1,2-diacyl-sn-glycerol -> a 1,2-diacyl-3-O-(β-D-galactopyranosyl)-sn-glycerol + UDP + H+ in the cytosol. 1,2-diacylglycerol 3-beta-galactosyltransferase, encoded by (H_paniculata_contig3882_10133_1) or (H_paniculata_contig8872_16763_1) or (H_paniculata_contig19540_4948_1) or (H_paniculata_contig3882_10133_1 and H_paniculata_contig3882_10134_1) or (H_paniculata_contig3969_10292_1) or (H_paniculata_contig3882_10134_1) or (H_paniculata_contig19540_4948_1 and H_paniculata_contig8872_16763_1).
- UDP-α-D-galactose + a 1,2-diacyl-3-O-(β-D-galactopyranosyl)-sn-glycerol -> H+ + an α,β-digalactosyldiacylglycerol + UDP in the cytosol. DGD1, encoded by (H_paniculata_contig2385_6449_1) or (H_paniculata_contig10946_615_1) or (H_paniculata_contig591_13537_1).

lychnose and isolychnose biosynthesis
- galactinol + sucrose -> myo-inositol + raffinose in the cytosol. 1-alpha-D-Galactosyl-myo-inositol:sucrose, encoded by (H_paniculata_contig2367_6397_1) or (H_paniculata_contig4746_11790_1) or (H_paniculata_contig4746_11790_1 and H_paniculata_contig2367_6397_1).

stellariose and mediose biosynthesis
- galactinol + sucrose -> myo-inositol + raffinose in the cytosol. 1-alpha-D-Galactosyl-myo-inositol:sucrose, encoded by (H_paniculata_contig2367_6397_1) or (H_paniculata_contig4746_11790_1) or (H_paniculata_contig4746_11790_1 and H_paniculata_contig2367_6397_1).

stachyose biosynthesis
- galactinol + sucrose -> myo-inositol + raffinose in the cytosol. 1-alpha-D-Galactosyl-myo-inositol:sucrose, encoded by (H_paniculata_contig2367_6397_1) or (H_paniculata_contig4746_11790_1) or (H_paniculata_contig4746_11790_1 and H_paniculata_contig2367_6397_1).

plastoquinol-9 biosynthesis II
- all-trans-nonaprenyl diphosphate + 4-Hydroxybenzoate -> 4-hydroxy-3-nonaprenylbenzoate + diphosphate in the cytosol. solanesyl-diphosphate:4-hydroxybenzoate nonaprenyltransferase, encoded by (H_paniculata_contig6515_14362_1) or (H_paniculata_contig1813_4395_1).

CDP-archaeol biosynthesis
- geranylgeranyl diphosphate + 3-(O-geranylgeranyl)-sn-glycerol 1-phosphate -> 2,3-bis-O-(geranylgeranyl)-sn-glycerol 1-phosphate + diphosphate in the cytosol. (S)-2,3-di-O-geranylgeranylglyceryl phosphate synthase, encoded by H_paniculata_contig4393_11135_1.

2-aminoethylphosphonate degradation I
- pyruvate + (2-aminoethyl)phosphonate <-> L-alanine + phosphonoacetaldehyde in the cytosol. phosphonoacetaldehyde transaminase, encoded by H_paniculata_contig3849_10074_1.

2-aminoethylphosphonate degradation II
- pyruvate + (2-aminoethyl)phosphonate <-> L-alanine + phosphonoacetaldehyde in the cytosol. phosphonoacetaldehyde transaminase, encoded by H_paniculata_contig3849_10074_1.

2-aminoethylphosphonate biosynthesis
- pyruvate + (2-aminoethyl)phosphonate <-> L-alanine + phosphonoacetaldehyde in the cytosol. phosphonoacetaldehyde transaminase, encoded by H_paniculata_contig3849_10074_1.

L-homophenylalanine biosynthesis
- L-phenylalanine + pyruvate <-> 3-phenyl-2-oxopropanoate + L-alanine in the cytosol. L-Phenylalanine(L-histidine):pyruvate aminotransferase, encoded by H_paniculata_contig3454_9219_1.

D-myo-inositol (3,4,5,6)-tetrakisphosphate biosynthesis
- D-myo-inositol (1,3,4)-trisphosphate + ATP -> H+ + D-myo-inositol (1,3,4,6)-tetrakisphosphate + ADP in the cytosol. ATP:1D-myo-inositol-1,3,4-trisphosphate 6-phosphotransferase, encoded by (H_paniculata_contig1311_1947_1) or (H_paniculata_contig1793_4309_1) or (H_paniculata_contig22658_6029_1) or (H_paniculata_contig79856_16004_1 and H_paniculata_contig23991_6490_1 and H_paniculata_contig5452_12909_1) or (H_paniculata_contig50_12228_1) or (H_paniculata_contig7936_15965_1).
- D-myo-inositol (3,4,5,6)-tetrakisphosphate + ATP <-> ADP + H+ + D-myo-inositol 1,3,4,5,6-pentakisphosphate in the cytosol. ATP:1D-myo-inositol-3,4,5,6-tetrakisphosphate 1-phosphotransferase, encoded by (H_paniculata_contig79856_16004_1 and H_paniculata_contig23991_6490_1 and H_paniculata_contig5452_12909_1) or (H_paniculata_contig1311_1947_1) or (H_paniculata_contig50_12228_1) or (H_paniculata_contig7936_15965_1).

1D-myo-inositol hexakisphosphate biosynthesis V (from Ins(1,3,4)P3)
- D-myo-inositol (1,3,4)-trisphosphate + ATP -> H+ + D-myo-inositol (1,3,4,6)-tetrakisphosphate + ADP in the cytosol. ATP:1D-myo-inositol-1,3,4-trisphosphate 6-phosphotransferase, encoded by (H_paniculata_contig1311_1947_1) or (H_paniculata_contig1793_4309_1) or (H_paniculata_contig22658_6029_1) or (H_paniculata_contig79856_16004_1 and H_paniculata_contig23991_6490_1 and H_paniculata_contig5452_12909_1) or (H_paniculata_contig50_12228_1) or (H_paniculata_contig7936_15965_1).
- D-myo-inositol (1,3,4)-trisphosphate + ATP <-> H+ + D-myo-inositol (1,3,4,5)-tetrakisphosphate + ADP in the cytosol. ATP:1D-myo-inositol-1,3,4-trisphosphate 5-phosphotransferase, encoded by (H_paniculata_contig1793_4309_1) or (H_paniculata_contig1311_1947_1) or (H_paniculata_contig79856_16004_1 and H_paniculata_contig23991_6490_1 and H_paniculata_contig5452_12909_1) or (H_paniculata_contig50_12228_1) or (H_paniculata_contig7936_15965_1) or (H_paniculata_contig22658_6029_1).

1D-myo-inositol hexakisphosphate biosynthesis II (mammalian)
- D-myo-inositol (1,3,4,5)-tetrakisphosphate + H2O -> D-myo-inositol (1,3,4)-trisphosphate + phosphate in the cytosol. inositol-1,3,4,5-tetrakisphosphate 5-phosphatase, encoded by (H_paniculata_contig2642_7214_1) or (H_paniculata_contig1121_770_1) or (H_paniculata_contig1311_1947_1) or (H_paniculata_contig2475_6714_1) or (H_paniculata_contig2475_6713_1).
- D-myo-inositol (1,3,4)-trisphosphate + ATP -> H+ + D-myo-inositol (1,3,4,6)-tetrakisphosphate + ADP in the cytosol. ATP:1D-myo-inositol-1,3,4-trisphosphate 6-phosphotransferase, encoded by (H_paniculata_contig1311_1947_1) or (H_paniculata_contig1793_4309_1) or (H_paniculata_contig22658_6029_1) or (H_paniculata_contig79856_16004_1 and H_paniculata_contig23991_6490_1 and H_paniculata_contig5452_12909_1) or (H_paniculata_contig50_12228_1) or (H_paniculata_contig7936_15965_1).

D-myo-inositol (1,4,5,6)-tetrakisphosphate biosynthesis
- D-myo-inositol (1,3,4)-trisphosphate + ATP -> H+ + D-myo-inositol (1,3,4,6)-tetrakisphosphate + ADP in the cytosol. ATP:1D-myo-inositol-1,3,4-trisphosphate 6-phosphotransferase, encoded by (H_paniculata_contig1311_1947_1) or (H_paniculata_contig1793_4309_1) or (H_paniculata_contig22658_6029_1) or (H_paniculata_contig79856_16004_1 and H_paniculata_contig23991_6490_1 and H_paniculata_contig5452_12909_1) or (H_paniculata_contig50_12228_1) or (H_paniculata_contig7936_15965_1).

1D-myo-inositol hexakisphosphate biosynthesis III (Spirodela polyrrhiza)
- D-myo-inositol (3,4,5,6)-tetrakisphosphate + ATP <-> ADP + H+ + D-myo-inositol 1,3,4,5,6-pentakisphosphate in the cytosol. ATP:1D-myo-inositol-3,4,5,6-tetrakisphosphate 1-phosphotransferase, encoded by (H_paniculata_contig79856_16004_1 and H_paniculata_contig23991_6490_1 and H_paniculata_contig5452_12909_1) or (H_paniculata_contig1311_1947_1) or (H_paniculata_contig50_12228_1) or (H_paniculata_contig7936_15965_1).
- D-glucopyranose 6-phosphate -> 1D-myo-inositol 3-monophosphate in the cytosol. 1D-myo-inositol-3-phosphate lyase (isomerizing), encoded by (H_paniculata_contig25225_6870_1) or (H_paniculata_contig6316_14103_1) or (H_paniculata_contig76130_15606_1) or (H_paniculata_contig76130_15606_1 and H_paniculata_contig25225_6870_1).

tRNA splicing I
- a 2'-phospho-[ligated tRNA] + NAD+ -> a spliced tRNA + ADP ribose 1'',2''-cyclic phosphate + nicotinamide in the cytosol. tRNA 2'-phosphotransferase, encoded by (H_paniculata_contig12425_1522_1) or (H_paniculata_contig481_11895_1).
- a polycistronic tRNA precursor -> a 5'-half-tRNA molecule with a 2',3'-cyclic phosphate end + a 3'-half-tRNA molecule with a 5'-OH end + a tRNA intron with a 2',3'-cyclic phosphate and a 5'-hydroxyl terminus in the cytosol. splicing endonuclease, encoded by (H_paniculata_contig334_8953_1) or (H_paniculata_contig7468_15450_1) or (H_paniculata_contig4187_10749_1).

NAD biosynthesis III (from nicotinamide)
- H+ + β-nicotinamide D-ribonucleotide + ATP -> NAD+ + diphosphate in the cytosol. ATP:nicotinamide-nucleotide adenylyltransferase, encoded by H_paniculata_contig5658_13188_1.

NAD salvage pathway IV (from nicotinamide riboside)
- H+ + β-nicotinamide D-ribonucleotide + ATP -> NAD+ + diphosphate in the cytosol. ATP:nicotinamide-nucleotide adenylyltransferase, encoded by H_paniculata_contig5658_13188_1.

cell-surface glycoconjugate-linked phosphocholine biosynthesis
- choline + ATP -> H+ + phosphocholine + ADP in the cytosol. choline kinase, encoded by (H_paniculata_contig7368_15338_1) or (H_paniculata_contig5416_12862_1) or (H_paniculata_contig18113_4383_1) or (H_paniculata_contig27690_7585_1 and H_paniculata_contig8389_16396_1) or (H_paniculata_contig89_16779_1).
- CTP + phosphocholine + H+ -> CDP-choline + diphosphate in the cytosol. CTP:choline-phosphate cytidylyltransferase, encoded by (H_paniculata_contig740_15375_1) or (H_paniculata_contig394_10242_1).

GDP-L-fucose biosynthesis II (from L-fucose)
- L-fucopyranose + ATP -> β-L-fucose 1-phosphate + ADP + H+ in the cytosol. ATP:6-deoxy-L-galactose 1-phosphotransferase, encoded by H_paniculata_contig811_16129_1.
- β-L-fucose 1-phosphate + GTP + H+ -> GDP-β-L-fucose + diphosphate in the cytosol. GDP fucose pyrophosphorylase, encoded by H_paniculata_contig811_16129_1.

poly(ribitol phosphate) wall teichoic acid biosynthesis II (S. aureus)
- CTP + D-ribitol 5-phosphate + H+ -> CDP-ribitol + diphosphate in the cytosol. CTP:D-ribitol-5-phosphate cytidylyltransferase, encoded by H_paniculata_contig311_8411_1.
- UDP-N-acetyl-α-D-glucosamine <-> UDP-N-acetyl-α-D-mannosamine in the cytosol. UDP-N-acetylglucosamine 2-epimerase, encoded by H_paniculata_contig5919_13543_1.

alpha-dystroglycan glycosylation
- CTP + D-ribitol 5-phosphate + H+ -> CDP-ribitol + diphosphate in the cytosol. CTP:D-ribitol-5-phosphate cytidylyltransferase, encoded by H_paniculata_contig311_8411_1.

poly(ribitol phosphate) wall teichoic acid biosynthesis I (B. subtilis)
- CTP + D-ribitol 5-phosphate + H+ -> CDP-ribitol + diphosphate in the cytosol. CTP:D-ribitol-5-phosphate cytidylyltransferase, encoded by H_paniculata_contig311_8411_1.
- UDP-N-acetyl-α-D-glucosamine <-> UDP-N-acetyl-α-D-mannosamine in the cytosol. UDP-N-acetylglucosamine 2-epimerase, encoded by H_paniculata_contig5919_13543_1.

L-selenocysteine biosynthesis I (bacteria)
- H2O + selenide + ATP -> selenophosphate + phosphate + AMP in the cytosol. ATP:selenide, water phosphotransferase, encoded by (H_paniculata_contig7738_15760_1) or (H_paniculata_contig4631_11570_1).
- a tRNAsec + ATP + L-serine -> an L-seryl-[tRNAsec] + diphosphate + AMP in the cytosol. RXN0-2161, encoded by (H_paniculata_contig1596_3457_1) or (H_paniculata_contig8284_16305_1) or (H_paniculata_contig6336_14129_1) or (H_paniculata_contig19655_5001_1) or (H_paniculata_contig375_9869_1) or (H_paniculata_contig8041_16058_1) or (H_paniculata_contig54_12831_1) or (H_paniculata_contig22910_6128_1).

nicotinate degradation III
- (2R,3S)-2,3-dimethylmalate -> propanoate + pyruvate in the cytosol. 2,3-Dimethylmalate pyruvate-lyase, encoded by H_paniculata_contig4622_11548_1.
- 6-oxo-1,4,5,6-tetrahydronicotinate + 2 H2O -> (S)-2-formylglutarate + ammonium in the cytosol. 6-oxo-1,4,5,6-tetrahydronicotinate amidohydrolase, encoded by H_paniculata_contig20703_5377_1.

quinate degradation I
- 3-dehydroquinate <-> H2O + 3-dehydroshikimate in the cytosol. 3-Dehydroquinate hydro-lyase, encoded by (H_paniculata_contig807_16077_1) or (H_paniculata_contig10409_275_1) or (H_paniculata_contig7634_15627_1 and H_paniculata_contig807_16077_1).

quinate degradation II
- L-quinate + NAD(P)+ -> 3-dehydroquinate + NAD(P)H + H+ in the cytosol. Quinate:NAD+ 5-oxidoreductase, encoded by H_paniculata_contig10409_275_1.
- 3-dehydroquinate <-> H2O + 3-dehydroshikimate in the cytosol. 3-Dehydroquinate hydro-lyase, encoded by (H_paniculata_contig807_16077_1) or (H_paniculata_contig10409_275_1) or (H_paniculata_contig7634_15627_1 and H_paniculata_contig807_16077_1).

gallate biosynthesis
- 3-dehydroquinate <-> H2O + 3-dehydroshikimate in the cytosol. 3-Dehydroquinate hydro-lyase, encoded by (H_paniculata_contig807_16077_1) or (H_paniculata_contig10409_275_1) or (H_paniculata_contig7634_15627_1 and H_paniculata_contig807_16077_1).

3-dehydroquinate biosynthesis I
- phosphoenolpyruvate + D-erythrose 4-phosphate + H2O <-> 3-deoxy-D-arabino-heptulosonate 7-phosphate + phosphate in the cytosol. Phosphoenolpyruvate:D-erythrose-4-phosphate, encoded by (H_paniculata_contig58_13394_1) or (H_paniculata_contig625_14004_1).
- 3-deoxy-D-arabino-heptulosonate 7-phosphate -> 3-dehydroquinate + phosphate in the cytosol. 2-Dehydro-3-deoxy-D-arabino-heptonate 7-phosphate phosphate-lyase, encoded by (H_paniculata_contig10409_275_1) or (H_paniculata_contig7634_15627_1 and H_paniculata_contig807_16077_1) or (H_paniculata_contig807_16077_1) or (H_paniculata_contig7634_15627_1) or (H_paniculata_contig3223_8681_1).

acetyl-CoA fermentation to butanoate
- (3R)-3-hydroxybutanoyl-CoA <-> crotonyl-CoA + H2O in the cytosol. rxn03874, encoded by H_paniculata_contig311_8411_1.
- 2 acetyl-CoA <-> acetoacetyl-CoA + coenzyme A in the cytosol. acetyl-CoA C-acetyltransferase, encoded by (H_paniculata_contig2147_5653_1) or (H_paniculata_contig2297_6154_1) or (H_paniculata_contig623_13980_1) or (H_paniculata_contig2530_6885_1) or (H_paniculata_contig19183_4821_1) or (H_paniculata_contig15_2976_1) or (H_paniculata_contig1653_3718_1) or (H_paniculata_contig2669_7293_1).

superpathway of fatty acid biosynthesis initiation (E. coli)
- an acetyl-[acp] + a malonyl-[acp] + H+ -> a soluble [acyl-carrier protein] + an acetoacetyl-[acp] + CO2 in the cytosol. Acyl-[acyl-carrier-protein]:malonyl-[acyl-carrier-protein], encoded by (H_paniculata_contig9383_17152_1) or (H_paniculata_contig2867_7814_1 and H_paniculata_contig721_15187_1) or (H_paniculata_contig2436_6599_1) or (H_paniculata_contig8392_16398_1) or (H_paniculata_contig10309_204_1) or (H_paniculata_contig2867_7814_1) or (H_paniculata_contig6150_13865_1).
- acetyl-CoA + a soluble [acyl-carrier protein] <-> coenzyme A + an acetyl-[acp] in the cytosol. acetyl-CoA:[acyl-carrier-protein] S-acetyltransferase, encoded by (H_paniculata_contig7793_15817_1) or (H_paniculata_contig1368_2265_1) or (H_paniculata_contig4906_12071_1).